Citrate cycle (TCA cycle) in Colwellia sp. MT41
Subsystem of KBase model GCF_001444365.1, a genome-scale metabolic model of Colwellia sp. MT41. It holds 12 reactions and 13 genes.
The model file names no subsystems; reactions are grouped by the subsystem or pathway that their identifiers have in BiGG, VMH, KEGG or MetaCyc, so a group may be only a fragment of its pathway.

reaction | equation | compartment | EC | gene rule | PMID
(S)-malate:NAD+ oxidoreductase | NAD + L-Malate <-> NADH + Oxaloacetate + H+ | cytosol | 1.1.1.299, 1.1.1.37 | CMT41_RS15765 | -
acetyl-CoA:oxaloacetate C-acetyltransferase (thioester-hydrolysing) | H2O + Acetyl-CoA + Oxaloacetate -> CoA + H+ + Citrate | cytosol | 2.3.3.1, 2.3.3.16, 2.3.3.3 | CMT41_RS10110 | -
citrate hydro-lyase (cis-aconitate-forming) | Citrate <-> H2O + cis-Aconitate | cytosol | 4.2.1.3, 4.2.1.4 | CMT41_RS17120 and CMT41_RS17115 | -
isocitrate hydro-lyase (cis-aconitate-forming) | Isocitrate <-> H2O + cis-Aconitate | cytosol | 4.2.1.3 | CMT41_RS17120 and CMT41_RS17115 | -
Succinate:CoA ligase (ADP-forming) | ATP + CoA + Succinate <-> ADP + Phosphate + Succinyl-CoA | cytosol | 6.2.1.5 | CMT41_RS10070 and CMT41_RS10075 | -
succinyl-CoA:enzyme N6-(dihydrolipoyl)lysine S-succinyltransferase | Succinyl-CoA + Dihydrolipoamide <-> CoA + S-Succinyldihydrolipoamide | cytosol | 2.3.1.61 | CMT41_RS10080 | -
3-Carboxy-1-hydroxypropyl-ThPP:lipoamde | Lipoamide + 3-Carboxy-1-hydroxypropyl-ThPP <-> TPP + S-Succinyldihydrolipoamide | cytosol | 1.2.4.2 | CMT41_RS10085 | -
2-Oxoglutarate:Thiamin diphosphate 2-oxidoreductase(decarboxylating | 2-Oxoglutarate + TPP + H+ -> CO2 + 3-Carboxy-1-hydroxypropyl-ThPP | cytosol | 1.2.4.2 | CMT41_RS10085 | -
Isocitrate:NAD+ oxidoreductase (decarboxylating) | NAD + Isocitrate -> NADH + CO2 + 2-Oxoglutarate | cytosol | 1.1.1.286, 1.1.1.41 | CMT41_RS12055 | -
(S)-malate hydro-lyase (fumarate-forming) | L-Malate <-> H2O + Fumarate | cytosol | 4.2.1.2 | CMT41_RS12420 or CMT41_RS10475 | -
Isocitrate:NADP+ oxidoreductase (decarboxylating) | NADP + Isocitrate <-> NADPH + H+ + Oxalosuccinate | cytosol | 1.1.1.42 | CMT41_RS07820 and CMT41_RS07825 | -
oxalosuccinate carboxy-lyase (2-oxoglutarate-forming) | H+ + Oxalosuccinate -> CO2 + 2-Oxoglutarate | cytosol | 1.1.1.42, 4.1.1.- | CMT41_RS07820 and CMT41_RS07825 | -

Genes: CMT41_RS07820, CMT41_RS07825, CMT41_RS10085, CMT41_RS10080, CMT41_RS15765, CMT41_RS10070, CMT41_RS10075, CMT41_RS12055, CMT41_RS12420, CMT41_RS10475, CMT41_RS17120, CMT41_RS17115, CMT41_RS10110